EMBL GEMs Lentibacillus amyloliquefaciens LAM0015: Transport, Inner Membrane
Organism: Lentibacillus amyloliquefaciens LAM0015
78 reactions and 46 genes.
The model file names no subsystems; reactions are grouped by the subsystem or pathway that their identifiers have in BiGG, VMH, KEGG or MetaCyc, so a group may be only a fragment of its pathway.

- 1,2-Diacyl-sn-glycerol (didodecanoyl, n-C12:0) [periplasm] => 1,2-Diacyl-sn-glycerol (didodecanoyl, n-C12:0) [cytosol]. 1,2 diacylglycerol transport via flipping (periplasm to cytoplasm, n-C12:0), no gene assigned.
- 1,2-Diacyl-sn-glycerol (ditetradecanoyl, n-C14:0) [periplasm] => 1,2-Diacyl-sn-glycerol (ditetradecanoyl, n-C14:0) [cytosol]. 1,2 diacylglycerol transport via flipping (periplasm to cytoplasm, n-C14:0), no gene assigned.
- 1,2-Diacyl-sn-glycerol (ditetradec-7-enoyl, n-C14:1) [periplasm] => 1,2-Diacyl-sn-glycerol (ditetradec-7-enoyl, n-C14:1) [cytosol]. 1,2 diacylglycerol transport via flipping (periplasm to cytoplasm, n-C14:1), no gene assigned.
- 1,2-Diacyl-sn-glycerol (dihexadec-9-enoyl, n-C16:1) [periplasm] => 1,2-Diacyl-sn-glycerol (dihexadec-9-enoyl, n-C16:1) [cytosol]. 1,2 diacylglycerol transport via flipping (periplasm to cytoplasm, n-C16:1), no gene assigned.
- 2-hexadec-9-enoyl-sn-glycerol 3-phosphate [periplasm] => 2-hexadec-9-enoyl-sn-glycerol 3-phosphate [cytosol]. 2-Acyl-sn-glycero-3-phosphatidate (n-C16:1) transporter via facilitated diffusion (periplasm), no gene assigned.
- 2-octadec-11-enoyl-sn-glycerol 3-phosphate [periplasm] => 2-octadec-11-enoyl-sn-glycerol 3-phosphate [cytosol]. 2-Acyl-sn-glycero-3-phosphatidate (n-C18:1) transporter via facilitated diffusion (periplasm), no gene assigned.
- 2-Acyl-sn-glycero-3-phosphoethanolamine (n-C12:0) [periplasm] => 2-Acyl-sn-glycero-3-phosphoethanolamine (n-C12:0) [cytosol]. 2-Acyl-sn-glycero-3-phosphoethanolamine (n-C12:0) transporter via facilitated diffusion (periplasm), no gene assigned.
- 2-Acyl-sn-glycero-3-phosphoethanolamine (n-C14:0) [periplasm] => 2-Acyl-sn-glycero-3-phosphoethanolamine (n-C14:0) [cytosol]. 2-Acyl-sn-glycero-3-phosphoethanolamine (n-C14:0) transporter via facilitated diffusion (periplasm), no gene assigned.
- 2-Acyl-sn-glycero-3-phosphoethanolamine (n-C14:1) [periplasm] => 2-Acyl-sn-glycero-3-phosphoethanolamine (n-C14:1) [cytosol]. 2-Acyl-sn-glycero-3-phosphoethanolamine (n-C14:1) transporter via facilitated diffusion (periplasm), no gene assigned.
- 2-Acyl-sn-glycero-3-phosphoethanolamine (n-C16:0) [periplasm] => 2-Acyl-sn-glycero-3-phosphoethanolamine (n-C16:0) [cytosol]. 2-Acyl-sn-glycero-3-phosphoethanolamine (n-C16:0) transporter via facilitated diffusion (periplasm), no gene assigned.
- 2-Acyl-sn-glycero-3-phosphoethanolamine (n-C16:1) [periplasm] => 2-Acyl-sn-glycero-3-phosphoethanolamine (n-C16:1) [cytosol]. 2-Acyl-sn-glycero-3-phosphoethanolamine (n-C16:1) transporter via facilitated diffusion (periplasm), no gene assigned.
- 2-Acyl-sn-glycero-3-phosphoethanolamine (n-C18:0) [periplasm] => 2-Acyl-sn-glycero-3-phosphoethanolamine (n-C18:0) [cytosol]. 2-Acyl-sn-glycero-3-phosphoethanolamine (n-C18:0) transporter via facilitated diffusion (periplasm), no gene assigned.
- 2-Acyl-sn-glycero-3-phosphoglycerol (n-C12:0) [periplasm] => 2-Acyl-sn-glycero-3-phosphoglycerol (n-C12:0) [cytosol]. 2-Acyl-sn-glycero-3-phosphoglycerol (n-C12:0) transporter via facilitated diffusion (periplasm), no gene assigned.
- H+ [periplasm] + 2-Dehydro-D-gluconate [periplasm] => H+ [cytosol] + 2-Dehydro-D-gluconate [cytosol]. 2DHGLCNkt tpp, no gene assigned.
- Sodium [periplasm] + 3-Methylbutanoic acid [periplasm] => Sodium [cytosol] + 3-Methylbutanoic acid [cytosol]. Na+/Isovalerate symport (periplasm), no gene assigned.
- H+ [periplasm] + 4-Hydroxybenzaldehyde [periplasm] => H+ [cytosol] + 4-Hydroxybenzaldehyde [cytosol]. 4-hydroxybenzoaldehyde transport in via proton symport  (periplasm), no gene assigned.
- H+ [periplasm] + 4-Hydroxyphenylacetate [periplasm] => H+ [cytosol] + 4-Hydroxyphenylacetate [cytosol]. 4 hydroxyphenylacetate transport in via proton symport periplasm, encoded by WP_068441348.1.
- Acetoacetate [periplasm] + H+ [periplasm] <=> Acetoacetate [cytosol] + H+ [cytosol]. Acetoacetate transport via proton symport  (periplasm), encoded by WP_068447688.1.
- Phosphoenolpyruvate [cytosol] + N-Acetylmuramate [periplasm] => N-acetylmuramate 6-phosphate [cytosol] + Pyruvate [cytosol]. N-acetylmuramate transport via PEP:Pyr PTS (periplasm), no gene assigned.
- Adenosine [periplasm] + H+ [periplasm] <=> Adenosine [cytosol] + H+ [cytosol]. Adenosine transport in via proton symport (periplasm), encoded by WP_068444874.1.
- ATP [cytosol] + H2O [cytosol] + D-Alanyl-D-alanine [periplasm] => ADP [cytosol] + D-Alanyl-D-alanine [cytosol] + H+ [cytosol] + Phosphate [cytosol]. D-alanyl-D-alanine (DalaDala) transport via ABC system (periplasm), encoded by (WP_068446861.1 and WP_068447846.1 and WP_068447851.1 and WP_068447854.1 and WP_082684265.1) or (WP_068447102.1 and WP_068447846.1 and WP_068447851.1 and WP_068447854.1 and WP_082684265.1).
- L-Arabinose [cytosol] + H+ [periplasm] => H+ [cytosol] + L-Arabinose [periplasm]. L-arabinose transport via proton antiport (periplasm), encoded by WP_068445339.1.
- L-Aspartate [periplasm] + H+ [periplasm] => L-Aspartate [cytosol] + H+ [cytosol]. L-aspartate transport in via proton symport (periplasm), encoded by WP_068447198.1.
- Butyrate (n-C4:0) [periplasm] + H+ [periplasm] <=> Butyrate (n-C4:0) [cytosol] + H+ [cytosol]. Butyrate transport via proton symport, reversible (periplasm), encoded by WP_068447688.1.
- H+ [periplasm] + Benzaldehyde [periplasm] => H+ [cytosol] + Benzaldehyde [cytosol]. Benzaldehyde transport in via proton symport (periplasm), no gene assigned.
- Catechol [periplasm] <=> Catechol [cytosol]. Catechol transport via diffusion   periplasm, no gene assigned.
- Phosphoenolpyruvate [cytosol] + Cellobiose [extracellular space] => Pyruvate [cytosol] + 6pgg c [cytosol]. Cellobiose transport via PEPPyr PTS, encoded by (WP_068440324.1 and WP_068448118.1 and WP_068448467.1) or (WP_068440324.1 and WP_068442002.1 and WP_068447319.1 and WP_068447321.1 and WP_068448467.1).
- ATP [cytosol] + H2O [cytosol] + Cys-Gly [periplasm] => ADP [cytosol] + Cys-Gly [cytosol] + H+ [cytosol] + Phosphate [cytosol]. L-Cysteinylglycine (Cys-Gly) transport via ABC system (periplasm), encoded by (WP_068446861.1 and WP_068447846.1 and WP_068447851.1 and WP_068447854.1 and WP_082684265.1) or (WP_068447102.1 and WP_068447846.1 and WP_068447851.1 and WP_068447854.1 and WP_082684265.1).
- L-Carnitine [periplasm] + H+ [periplasm] <=> L-Carnitine [cytosol] + H+ [cytosol]. L-carnitine outward transport (H+ antiport), no gene assigned.
- Cytidine [periplasm] + H+ [periplasm] <=> Cytidine [cytosol] + H+ [cytosol]. Cytidine transport in via proton symport (periplasm), encoded by WP_068444874.1.
- Deoxyadenosine [periplasm] + H+ [periplasm] => Deoxyadenosine [cytosol] + H+ [cytosol]. Deoxyadenosine transport in via proton symport (periplasm), encoded by WP_068444874.1.
- Deoxycytidine [periplasm] + H+ [periplasm] => Deoxycytidine [cytosol] + H+ [cytosol]. Deoxycytidine transport in via proton symport (periplasm), encoded by WP_068444874.1.
- Deoxyuridine [periplasm] + H+ [periplasm] => Deoxyuridine [cytosol] + H+ [cytosol]. Deoxyuridine transport in via proton symport (periplasm), encoded by WP_068444874.1.
- Fe2+ [cytosol] + H+ [periplasm] + Potassium [periplasm] => H+ [cytosol] + Potassium [cytosol] + Fe2+ [periplasm]. Iron(II) transport out via antiport (periplasm), no gene assigned.
- GTP [cytosol] + H2O [cytosol] + Fe3+ [periplasm] => Fe3+ [cytosol] + GDP [cytosol] + H+ [cytosol] + Phosphate [cytosol]. Iron (III) transport via ABC system (GTP) (periplasm), no gene assigned.
- D-Gluconate [periplasm] + H+ [periplasm] <=> D-Gluconate [cytosol] + H+ [cytosol]. D-gluconate transport via proton symport, reversible (periplasm), encoded by WP_068447223.1 or WP_082684319.1.
- D-Glucuronate [periplasm] + H+ [periplasm] <=> D-Glucuronate [cytosol] + H+ [cytosol]. D-glucuronate transport via proton symport, reversible (periplasm), encoded by WP_068441961.1.
- L-Glutamate [periplasm] + H+ [periplasm] <=> L-Glutamate [cytosol] + H+ [cytosol]. L-glutamate transport via proton symport, reversible (periplasm), encoded by WP_068447198.1.
- L-Glutamate [periplasm] + Sodium [periplasm] => L-Glutamate [cytosol] + Sodium [cytosol]. Na+/glutamate symport (periplasm), encoded by WP_068445051.1.
- Glycolate [periplasm] + H+ [periplasm] <=> Glycolate [cytosol] + H+ [cytosol]. Glycolate transport via proton symport, reversible (periplasm), encoded by WP_068446572.1.
- ATP [cytosol] + Reduced glutathione [cytosol] + H2O [cytosol] => ADP [cytosol] + H+ [cytosol] + Phosphate [cytosol] + Reduced glutathione [periplasm]. Glutathione export via ABC system (cytoplasm to periplasm), encoded by WP_068440657.1 and WP_068440659.1.
- H2O [periplasm] <=> H2O [cytosol]. H2O transport via diffusion (periplasm), spontaneous (no gene).
- H+ [periplasm] + Hexanoate (n-C6:0) [periplasm] <=> H+ [cytosol] + Hexanoate (n-C6:0) [cytosol]. Hexanoate transport via proton symport, reversible (periplasm), encoded by WP_068447688.1.
- Myo-Inositol [periplasm] + Sodium [periplasm] => Myo-Inositol [cytosol] + Sodium [cytosol]. Na+/myo-inositol symporter (periplasm), encoded by WP_068447006.1.
- Lactose [cytosol] + H+ [periplasm] => H+ [cytosol] + Lactose [periplasm]. Lactose transport via proton aniport (periplasm), encoded by WP_068445339.1.
- Melibiose [cytosol] + H+ [periplasm] => H+ [cytosol] + Melibiose [periplasm]. Melibiose transport in via antiport (periplasm), encoded by WP_068445339.1.
- ATP [cytosol] + H2O [cytosol] + 1,2-didodecanoyl-sn-glycerol 3-phosphate [cytosol] => ADP [cytosol] + H+ [cytosol] + Phosphate [cytosol] + 1,2-didodecanoyl-sn-glycerol 3-phosphate [periplasm]. Phosphatidate transport via ABC system (n-C12:0, periplasm), encoded by WP_068444505.1 or WP_068445282.1.
- ATP [cytosol] + H2O [cytosol] + 1,2-ditetradecanoyl-sn-glycerol 3-phosphate [cytosol] => ADP [cytosol] + H+ [cytosol] + Phosphate [cytosol] + 1,2-ditetradecanoyl-sn-glycerol 3-phosphate [periplasm]. Phosphatidate transport via ABC system (n-C14:0, periplasm), encoded by WP_068444505.1 or WP_068445282.1.
- ATP [cytosol] + H2O [cytosol] + 1,2-ditetradec-7-enoyl-sn-glycerol 3-phosphate [cytosol] => ADP [cytosol] + H+ [cytosol] + Phosphate [cytosol] + 1,2-ditetradec-7-enoyl-sn-glycerol 3-phosphate [periplasm]. Phosphatidate transport via ABC system (n-C14:1, periplasm), encoded by WP_068444505.1 or WP_068445282.1.
- ATP [cytosol] + H2O [cytosol] + 1,2-dihexadecanoyl-sn-glycerol 3-phosphate [cytosol] => ADP [cytosol] + H+ [cytosol] + Phosphate [cytosol] + 1,2-dihexadecanoyl-sn-glycerol 3-phosphate [periplasm]. Phosphatidate transport via ABC system (n-C16:0, periplasm), encoded by WP_068444505.1 or WP_068445282.1.
- ATP [cytosol] + H2O [cytosol] + 1,2-dihexadec-9-enoyl-sn-glycerol 3-phosphate [cytosol] => ADP [cytosol] + H+ [cytosol] + Phosphate [cytosol] + 1,2-dihexadec-9-enoyl-sn-glycerol 3-phosphate [periplasm]. Phosphatidate transport via ABC system (n-C16:1, periplasm), encoded by WP_068444505.1 or WP_068445282.1.
- ATP [cytosol] + H2O [cytosol] + 1,2-dioctadec-11-enoyl-sn-glycerol 3-phosphate [cytosol] => ADP [cytosol] + H+ [cytosol] + Phosphate [cytosol] + 1,2-dioctadec-11-enoyl-sn-glycerol 3-phosphate [periplasm]. Phosphatidate transport via ABC system (n-C18:1, periplasm), encoded by WP_068444505.1 or WP_068445282.1.
- ATP [cytosol] + H2O [cytosol] + Phosphatidylethanolamine (didodecanoyl, n-C12:0) [cytosol] => ADP [cytosol] + H+ [cytosol] + Phosphate [cytosol] + Phosphatidylethanolamine (didodecanoyl, n-C12:0) [periplasm]. Phosphatidylethanolamine transport via ABC system (n-C12:0, periplasm), encoded by WP_068444505.1 or WP_068445282.1.
- ATP [cytosol] + H2O [cytosol] + Phosphatidylethanolamine (ditetradecanoyl, n-C14:0) [cytosol] => ADP [cytosol] + H+ [cytosol] + Phosphate [cytosol] + Phosphatidylethanolamine (ditetradecanoyl, n-C14:0) [periplasm]. Phosphatidylethanolamine transport via ABC system (n-C14:0, periplasm), encoded by WP_068444505.1 or WP_068445282.1.
- ATP [cytosol] + H2O [cytosol] + Phosphatidylethanolamine (ditetradec-7-enoyl, n-C14:1) [cytosol] => ADP [cytosol] + H+ [cytosol] + Phosphate [cytosol] + Phosphatidylethanolamine (ditetradec-7-enoyl, n-C14:1) [periplasm]. Phosphatidylethanolamine transport via ABC system (n-C14:1, periplasm), encoded by WP_068444505.1 or WP_068445282.1.
- ATP [cytosol] + H2O [cytosol] + Phosphatidylethanolamine (dihexadecanoyl, n-C16:0) [cytosol] => ADP [cytosol] + H+ [cytosol] + Phosphate [cytosol] + Phosphatidylethanolamine (dihexadecanoyl, n-C16:0) [periplasm]. Phosphatidylethanolamine transport via ABC system (n-C16:0, periplasm), encoded by WP_068444505.1 or WP_068445282.1.
- ATP [cytosol] + H2O [cytosol] + Phosphatidylethanolamine (dihexadec-9enoyl, n-C16:1) [cytosol] => ADP [cytosol] + H+ [cytosol] + Phosphate [cytosol] + Phosphatidylethanolamine (dihexadec-9enoyl, n-C16:1) [periplasm]. Phosphatidylethanolamine transport via ABC system (n-C16:1, periplasm), encoded by WP_068444505.1 or WP_068445282.1.
- ATP [cytosol] + H2O [cytosol] + Phosphatidylethanolamine (dioctadecanoyl, n-C18:0) [cytosol] => ADP [cytosol] + H+ [cytosol] + Phosphate [cytosol] + Phosphatidylethanolamine (dioctadecanoyl, n-C18:0) [periplasm]. Phosphatidylethanolamine transport via ABC system (n-C18:0, periplasm), encoded by WP_068444505.1 or WP_068445282.1.
- ATP [cytosol] + H2O [cytosol] + Phosphatidylglycerol (didodecanoyl, n-C12:0) [cytosol] => ADP [cytosol] + H+ [cytosol] + Phosphate [cytosol] + Phosphatidylglycerol (didodecanoyl, n-C12:0) [periplasm]. Phosphatidylglycerol transport via ABC system (n-C12:0, periplasm), encoded by WP_068444505.1 or WP_068445282.1.
- ATP [cytosol] + H2O [cytosol] + Protoheme [cytosol] => ADP [cytosol] + H+ [cytosol] + Phosphate [cytosol] + Protoheme [periplasm]. Protoheme transport via ABC system (periplasm) (EC 3.6.3.41), encoded by WP_068443196.1 and WP_068443206.1 and WP_068443209.1.
- Sodium [periplasm] + (R)-Pantothenate [periplasm] => Sodium [cytosol] + (R)-Pantothenate [cytosol]. Pantothenate sodium symporter (periplasm), encoded by WP_068445923.1.
- Sodium [periplasm] + Propionate (n-C3:0) [periplasm] => Sodium [cytosol] + Propionate (n-C3:0) [cytosol]. Na+/Propionate symporter (periplasm), encoded by WP_068445458.1.
- ATP [cytosol] + H2O [cytosol] + L-Prolinylglycine [periplasm] => ADP [cytosol] + H+ [cytosol] + Phosphate [cytosol] + L-Prolinylglycine [cytosol]. L-Prolinylglycine (Pro-Gly) transport via ABC system (periplasm), encoded by (WP_068446861.1 and WP_068447846.1 and WP_068447851.1 and WP_068447854.1 and WP_082684265.1) or (WP_068447102.1 and WP_068447846.1 and WP_068447851.1 and WP_068447854.1 and WP_082684265.1).
- Sodium [periplasm] + L-Proline [periplasm] => Sodium [cytosol] + L-Proline [cytosol]. Na+/Proline-L symporter (periplasm), encoded by WP_068445458.1.
- ATP [cytosol] + H2O [cytosol] + Putrescine [periplasm] => ADP [cytosol] + H+ [cytosol] + Phosphate [cytosol] + Putrescine [cytosol]. Putrescine transport via ABC system (periplasm) (EC 3.6.3.31), encoded by WP_068444824.1.
- H+ [periplasm] + Putrescine [periplasm] => H+ [cytosol] + Putrescine [cytosol]. Putrescine transport in via proton symport, encoded by WP_068447377.1.
- Pyridoxamine [periplasm] => Pyridoxamine [cytosol]. Pyridoxamine import, no gene assigned.
- H+ [periplasm] + Thymidine [periplasm] <=> H+ [cytosol] + Thymidine [cytosol]. Thymidine transport in via proton symport (periplasm), encoded by WP_068444874.1.
- H+ [periplasm] + Uridine [periplasm] <=> H+ [cytosol] + Uridine [cytosol]. Uridine transport in via proton symport (periplasm), encoded by WP_068444874.1.
- H+ [periplasm] + Xanthine [periplasm] => H+ [cytosol] + Xanthine [cytosol]. Xanthine transport in via proton symport (periplasm), encoded by WP_068444121.1.
- ATP [cytosol] + H2O [cytosol] + D-Xylose [periplasm] => ADP [cytosol] + H+ [cytosol] + Phosphate [cytosol] + D-Xylose [cytosol]. D-xylose transport via ABC system (periplasm), encoded by WP_068447073.1 and WP_068447075.1 and WP_068447077.1.
- Citrate [cytosol] + H+ [periplasm] => H+ [cytosol] + Citrate [periplasm]. Citrate transport out via proton antiport (periplasm), no gene assigned.
- Succinate [cytosol] + Citrate [periplasm] => Citrate [cytosol] + Succinate [periplasm]. Citrate transport via succinate antiport (periplasm), encoded by WP_068445025.1.
- ATP [cytosol] + L-Cysteine [cytosol] + H2O [cytosol] => ADP [cytosol] + H+ [cytosol] + Phosphate [cytosol] + L-Cysteine [periplasm]. L-cysteine export via ABC system (cytoplasm to periplasm) (EC 3.6.3.21), encoded by WP_068440657.1 and WP_068440659.1.
- ATP [cytosol] + H2O [cytosol] + L-Cysteine [periplasm] => ADP [cytosol] + L-Cysteine [cytosol] + H+ [cytosol] + Phosphate [cytosol]. L-cysteine uptake via ABC system (periplasm) (EC 3.6.3.21), encoded by WP_068445369.1 and WP_068445748.1 and WP_082684194.1.
- L-Cysteine [cytosol] => L-Cysteine [periplasm]. L-cysteine export via facilitated transport, encoded by WP_068440372.1 or WP_068445103.1 or WP_068448453.1.
- H+ [periplasm] + D Arabinose [periplasm] => H+ [cytosol] + D Arabinose [cytosol]. D-arabinose transport via proton symport (periplasm), no gene assigned.
- H+ [periplasm] + D Arabinose [cytosol] => H+ [cytosol] + D Arabinose [periplasm]. D-arabinose transport via proton antiport (periplasm), encoded by WP_068445339.1 or WP_068447560.1.

Genes: WP_068441348.1, WP_068447688.1, WP_068444874.1, WP_068446861.1, WP_068447846.1, WP_068447851.1, WP_068447854.1, WP_082684265.1, WP_068447102.1, WP_068445339.1, WP_068447198.1, WP_068440324.1, WP_068448118.1, WP_068448467.1, WP_068442002.1, WP_068447319.1, WP_068447321.1, WP_068445025.1, WP_068440657.1, WP_068440659.1, WP_068445369.1, WP_068445748.1, WP_082684194.1, WP_068440372.1, WP_068445103.1, WP_068448453.1, WP_068447560.1, WP_068447223.1, WP_082684319.1, WP_068441961.1, WP_068445051.1, WP_068446572.1, WP_068447006.1, WP_068444505.1, WP_068445282.1, WP_068443196.1, WP_068443206.1, WP_068443209.1, WP_068445923.1, WP_068445458.1, WP_068444824.1, WP_068447377.1, WP_068444121.1, WP_068447073.1, WP_068447075.1, WP_068447077.1